Protein homeostasis > proteolysis > metallopeptidase activities > FtsH endopeptidase activities > FtsH mitochondrial protease complexes
Durio zibethinus, MapMan bin assignment (PLAZA 5.0)

Identifier: 19.4.5.8.1
Parent bin: Protein homeostasis > proteolysis > metallopeptidase activities > FtsH endopeptidase activities
Child terms with annotated genes: Protein homeostasis > proteolysis > metallopeptidase activities > FtsH endopeptidase activities > FtsH mitochondrial protease complexes > component FtsH4/11 (3); Protein homeostasis > proteolysis > metallopeptidase activities > FtsH endopeptidase activities > FtsH mitochondrial protease complexes > FtsH3/10 matrix-AAA protease heterodimers (5)

Protein homeostasis > proteolysis > metallopeptidase activities > FtsH endopeptidase activities > FtsH mitochondrial protease complexes > component FtsH4/11 (3):
Duzib205G0954, Duzib168G0634, Duzib150G1411

Protein homeostasis > proteolysis > metallopeptidase activities > FtsH endopeptidase activities > FtsH mitochondrial protease complexes > FtsH3/10 matrix-AAA protease heterodimers (5):
Duzib093G1630 Duzib150G0241 Duzib168G1631 Duzib187G1482 Duzib264G1064
